proanthocyanidins biosynthesis from flavanols

Organism: Lactuca sativa
Source: LettuceCyc enzyme list, placed on PMN pathways by enzyme name (computationally predicted pathway/genome database)

Reaction steps:
1. a (2R,3S,4S)-leucoanthocyanidin + 2-oxoglutarate + dioxygen => a (4S)- 2,3-dehydroflavan-3,4-diol + succinate + CO2 + H2O (EC 1.14.20.4; RXN-18348)
   enzyme: anthocyanidin synthase, encoded by LSAT_1_V5_GN_5_139101, LSAT_1_V5_GN_1_109141, LSAT_1_V5_GN_9_97280
2. a (4S)- 2,3-dehydroflavan-3,4-diol + H+ => an anthocyanidin with a 3-hydroxy group + H2O (RXN-18349; spontaneous)
3. an anthocyanidin with a 3-hydroxy group + 2 NAD(P)H + H+ => a (2R,3R)-flavan-3-ol + 2 NAD(P)+ (EC 1.3.1.77; RXN-10693)
   enzyme: anthocyanidin reductase, encoded by LSAT_1_V5_GN_6_15660, LSAT_1_V5_GN_7_2441
4. a (2R,3R)-flavan-3-ol + UDP-α-D-glucose => a (2R,3R)-flavan-3-ol-3'-O-glucoside + UDP + H+ (EC 2.4.1; RXN-17698)
   no enzyme is linked to this step in the database
5. a (2R,3S,4S)-leucoanthocyanidin + NADPH + H+ => a (2R,3S)-flavan-3-ol + NADP+ + H2O (EC 1.17.1.3; RXN-10692)
   no enzyme is linked to this step in the database
6. a (2R,3S)-flavan-3-ol + UDP-α-D-glucose => a (2R,3S)-flavan-3-ol-3'-O-glucoside + UDP + H+ (EC 2.4.1; RXN-17699)
   no enzyme is linked to this step in the database
7. a (2R,3R)-flavan-3-ol-3'-O-glucoside + a (2R,3S)-flavan-3-ol-3'-O-glucoside + dioxygen => a proanthocyanidin + 2 H2O + 2 β-D-glucopyranose (RXN-10691)
   no enzyme is linked to this step in the database
   follows step 4

Genes (5): LSAT_1_V5_GN_5_139101, LSAT_1_V5_GN_1_109141, LSAT_1_V5_GN_9_97280, LSAT_1_V5_GN_6_15660, LSAT_1_V5_GN_7_2441

Identifier: PWY-641
Pathway class: Proanthocyanidin Biosynthesis
Linked pathways: an anthocyanidin -> anthocyanin biosynthesis; (2R,3S,4S)-leucocyanidin -> leucopelargonidin and leucocyanidin biosynthesis; (2R,3S,4S)-leucopelargonidin -> leucopelargonidin and leucocyanidin biosynthesis
Evidence in the reference record: experimental
References: PMID 12376625, 12368498, 11549766, 11283341

Summary (from the reference record of this pathway):
Proanthocyanin biosynthesis occurs in Arabidopsis mainly in the seed coat. Proanthocyanidin is a condensed tannin, or polymeric flavonol.
